Organism: Flavobacterium aciduliphilum. Proteins placed by automatic annotation (unreviewed entries).

Sub-pathway: UDP from UMP (UMPK route)
Step 1 of 1: UMP kinase (EC 2.7.4.22). Genes: pyrH (CLV55_10629, A0A328YCC4)
  UMP + ATP = UDP + ADP [RHEA:24400]

Sub-pathway: CTP from UDP
Step 2 of 2: CTP synthase (glutamine hydrolyzing) (EC 6.3.4.2). Genes: pyrG (CLV55_101317, A0A328YYJ7)
  UTP + L-glutamine + ATP + H2O = CTP + L-glutamate + ADP + phosphate + 2 H(+) [RHEA:26426]
  UTP + NH4(+) + ATP = CTP + ADP + phosphate + 2 H(+) [RHEA:16597]
  L-glutamine + H2O = L-glutamate + NH4(+) [RHEA:15889]

Pathway: CTP biosynthesis via de novo pathway (pyrimidine metabolism) in Flavobacterium aciduliphilum.
